Fatty Acid Metabolism in Xenorhabdus japonica DSM 16522
Subsystem of EMBL GEMs Xenorhabdus japonica DSM 16522, a genome-scale metabolic model of Xenorhabdus japonica DSM 16522. It holds 4 reactions and 4 genes.
The model file names no subsystems; reactions are grouped by the subsystem or pathway that their identifiers have in BiGG, VMH, KEGG or MetaCyc, so a group may be only a fragment of its pathway.

1. Fatty acid oxidation (tetradecanoate) (FAO1)
   ATP + 7 CoA + 6 FAD + 6 H2O + 6 NAD+ + Tetradecanoate (n-C14:0) -> 7 Acetyl-CoA + AMP + 6 FADH2 + 6 H+ + 6 NADH + Diphosphate  (cytosol)
   Genes: WP_092517094.1 and WP_092519347.1 and WP_092519893.1 and WP_092519899.1

2. Fatty acid oxidation (n-C16:0) (FAO2)
   ATP + 8 CoA + 7 FAD + 7 H2O + Hexadecanoate (n-C16:0) + 7 NAD+ -> 8 Acetyl-CoA + AMP + 7 FADH2 + 7 H+ + 7 NADH + Diphosphate  (cytosol)
   Genes: WP_092517094.1 and WP_092519347.1 and WP_092519893.1 and WP_092519899.1

3. Fatty acid oxidation (octadecanoate) (FAO3)
   ATP + 9 CoA + 8 FAD + 8 H2O + 8 NAD+ + Octadecanoate (n-C18:0) -> 9 Acetyl-CoA + AMP + 8 FADH2 + 8 H+ + 8 NADH + Diphosphate  (cytosol)
   Genes: WP_092517094.1 and WP_092519347.1 and WP_092519893.1 and WP_092519899.1

4. Fatty acid synthase  n C120 (FAS120), EC 2.3.1.85
   Decanoate (n-C10:0) + 3 H+ + Malonyl-CoA + 2 NADPH -> CO2 + CoA + Dodecanoate (n-C12:0) + H2O + 2 NADP+  (cytosol)